# DNA replication - Nocardioides sp. JS614
KEGG pathway nca03030
Organism: Nocardioides sp. JS614 (Prokaryotes > Bacteria > Actinomycetota > Nocardioides)
Genes are placed on KEGG's reference pathway by orthology. The organism may not use every step.
Class: Genetic Information Processing > Replication and repair

A complex network of interacting proteins and enzymes is required for DNA replication. Generally, DNA replication follows a multistep enzymatic pathway. At the DNA replication fork, a DNA helicase (DnaB or MCM complex) precedes the DNA synthetic machinery and unwinds the duplex parental DNA in cooperation with the SSB or RPA. On the leading strand, replication occurs continuously in a 5 to 3 direction, whereas on the lagging strand, DNA replication occurs discontinuously by synthesis and joining of short Okazaki fragments. In prokaryotes, the leading strand replication apparatus consists of a DNA polymerase (pol III core), a sliding clamp (beta), and a clamp loader (gamma delta complex). The DNA primase (DnaG) is needed to form RNA primers. Normally, during replication of the lagging-strand DNA template, an RNA primer is removed either by an RNase H or by the 5 to 3 exonuclease activity of DNA pol I, and the DNA ligase joins the Okazaki fragments. In eukaryotes, three DNA polymerases (alpha, delta, and epsilon) have been identified. DNA primase forms a permanent complex with DNA polymerase alpha. PCNA and RFC function as a clamp and a clamp loader. FEN 1 and RNase H1 remove the RNA from the Okazaki fragments and DNA ligase I joins the DNA.

## Genes
* Noca_3128: DNA polymerase III, epsilon subunit [K02342; EC 2.7.7.7]
* Noca_3810: Exonuclease, RNase T and DNA polymerase III [K02342; EC 2.7.7.7]
* Noca_3050: DNA polymerase III, alpha subunit [K02337; EC 2.7.7.7]
* Noca_0317: DNA polymerase III, subunits gamma and tau [K02343; EC 2.7.7.7]
* Noca_0387: DNA polymerase III, delta prime subunit [K02341; EC 2.7.7.7]
* Noca_1888: DNA polymerase III, delta subunit [K02340; EC 2.7.7.7]
* Noca_0002: DNA polymerase III, beta subunit [K02338; EC 2.7.7.7]
* Noca_4657: DnaB domain protein helicase, C-terminal domain protein [K02314; EC 5.6.2.3]
* Noca_1947: DNA primase [K02316; EC 2.7.7.101]
* Noca_4663: single-strand binding protein [K03111]
* Noca_1368: single-strand binding protein [K03111]
* Noca_2262: single-strand binding protein/Primosomal replication protein n [K03111]
* Noca_2477: single-strand binding protein/Primosomal replication protein n [K03111]
* Noca_0418: RNase HI [K03469; EC 3.1.26.4]
* Noca_2015: Phosphoglycerate mutase [K22316; EC 3.1.26.4, 3.1.3.73]
* Noca_3253: Ribonuclease H [K03470; EC 3.1.26.4]
* Noca_3006: DNA polymerase I [K02335; EC 2.7.7.7]
* Noca_3440: DNA ligase, NAD-dependent [K01972; EC 6.5.1.2]
